Medtr8g042410 targets
Medicago truncatula, PlantRegMap

Method: promoter scan with the factor's binding motif, no further support

Genes with the motif in their promoter (646):
Medtr0002s0990, Medtr0005s0240, Medtr0011s0280, Medtr0019s0130, Medtr0036s0040, Medtr0044s0300, Medtr0063s0070, Medtr0078s0060, Medtr0125s0040, Medtr0159s0050, Medtr0169s0020, Medtr0170s0050, Medtr0219s0040, Medtr0291s0060, Medtr0328s0040, Medtr0438s0020, Medtr0505s0020, Medtr0530s0020, Medtr0644s0020, Medtr0644s0030, Medtr0776s0010, Medtr0777s0020, Medtr1046s0010, Medtr1313s0010, Medtr1761s0010,
Medtr1914s0010, Medtr1934s0020, Medtr1g012160, Medtr1g014080, Medtr1g015510, Medtr1g017940, Medtr1g019480, Medtr1g019580, Medtr1g019590, Medtr1g019770, Medtr1g019960, Medtr1g021400, Medtr1g023070, Medtr1g023180, Medtr1g025430, Medtr1g025830, Medtr1g026310, Medtr1g026430, Medtr1g026590, Medtr1g029720, Medtr1g030860, Medtr1g030870, Medtr1g033220, Medtr1g035850, Medtr1g037100,
Medtr1g037690, Medtr1g038900, Medtr1g039080, Medtr1g040560, Medtr1g040610, Medtr1g041650, Medtr1g041790, Medtr1g042670, Medtr1g042830, Medtr1g044155, Medtr1g044605, Medtr1g046210, Medtr1g048260, Medtr1g048490, Medtr1g050875, Medtr1g050885, Medtr1g052090, Medtr1g052595, Medtr1g053050, Medtr1g054340, Medtr1g054600, Medtr1g054905, Medtr1g058980, Medtr1g061540, Medtr1g062190,
Medtr1g063230, Medtr1g064160, Medtr1g067450, Medtr1g068950, Medtr1g069195, Medtr1g070465, Medtr1g076630, Medtr1g077840, Medtr1g078190, Medtr1g079380, Medtr1g082518, Medtr1g083510, Medtr1g083840, Medtr1g085590, Medtr1g086300, Medtr1g086995, Medtr1g092520, Medtr1g093840, Medtr1g096750, Medtr1g097730, Medtr1g098200, Medtr1g098430, Medtr1g098660, Medtr1g101985, Medtr1g103590,
Medtr1g104700, Medtr1g108840, Medtr1g109550, Medtr1g110360, Medtr1g113010, Medtr1g114520, Medtr1g115465, Medtr1g115550, Medtr1g116320, Medtr1g475250, Medtr2g007300, Medtr2g007360, Medtr2g007490, Medtr2g008410, Medtr2g010300, Medtr2g012490, Medtr2g012570, Medtr2g013850, Medtr2g017975, Medtr2g018940, Medtr2g019640, Medtr2g021810, Medtr2g022120, Medtr2g022560, Medtr2g023780,
Medtr2g023980, Medtr2g026240, Medtr2g027290, Medtr2g027670, Medtr2g028500, Medtr2g029250, Medtr2g031450, Medtr2g031570, Medtr2g031610, Medtr2g031670, Medtr2g032550, Medtr2g033020, Medtr2g033190, Medtr2g034280, Medtr2g034340, Medtr2g039310, Medtr2g039390, Medtr2g040580, Medtr2g040770, Medtr2g040890, Medtr2g041220, Medtr2g042310, Medtr2g044240, Medtr2g044830, Medtr2g046090,
Medtr2g049310, Medtr2g054380, Medtr2g054440, Medtr2g059730, Medtr2g060420, Medtr2g060910, Medtr2g065470, Medtr2g066150, Medtr2g066170, Medtr2g066200, Medtr2g066760, Medtr2g067670, Medtr2g072340, Medtr2g073100, Medtr2g076350, Medtr2g076820, Medtr2g081920, Medtr2g082370, Medtr2g084130, Medtr2g084925, Medtr2g086465, Medtr2g086950, Medtr2g090285, Medtr2g090810, Medtr2g090920,
Medtr2g091165, Medtr2g093050, Medtr2g093060, Medtr2g093180, Medtr2g093330, Medtr2g094740, Medtr2g094850, Medtr2g095290, Medtr2g095750, Medtr2g096990, Medtr2g098330, Medtr2g100510, Medtr2g103570, Medtr2g103660, Medtr2g104380, Medtr2g435540, Medtr2g435850, Medtr2g436140, Medtr2g436170, Medtr2g437280, Medtr2g437680, Medtr2g438750, Medtr3g005103, Medtr3g005220, Medtr3g007790,
Medtr3g009980, Medtr3g011140, Medtr3g011190, Medtr3g011250, Medtr3g013580, Medtr3g014220, Medtr3g014240, Medtr3g014880, Medtr3g015440, Medtr3g019300, Medtr3g025550, Medtr3g026200, Medtr3g026820, Medtr3g026920, Medtr3g029900, Medtr3g032560, Medtr3g033980, Medtr3g035330, Medtr3g035810, Medtr3g036100, Medtr3g037400, Medtr3g037510, Medtr3g040790, Medtr3g049320, Medtr3g051150,
Medtr3g051570, Medtr3g052580, Medtr3g054080, Medtr3g055105, Medtr3g055920, Medtr3g060350, Medtr3g060820, Medtr3g061390, Medtr3g061805, Medtr3g062313, Medtr3g063330, Medtr3g064475, Medtr3g064660, Medtr3g067615, Medtr3g070410, Medtr3g071050, Medtr3g071460, Medtr3g072140, Medtr3g073200, Medtr3g073640, Medtr3g074640, Medtr3g074930, Medtr3g075040, Medtr3g077040, Medtr3g077280,
Medtr3g077560, Medtr3g077710, Medtr3g077840, Medtr3g078580, Medtr3g080950, Medtr3g081270, Medtr3g082650, Medtr3g082900, Medtr3g083370, Medtr3g087410, Medtr3g087420, Medtr3g091550, Medtr3g091650, Medtr3g093430, Medtr3g094020, Medtr3g094040, Medtr3g094180, Medtr3g094730, Medtr3g096190, Medtr3g096670, Medtr3g097280, Medtr3g097290, Medtr3g098100, Medtr3g100310, Medtr3g100390,
Medtr3g100590, Medtr3g102790, Medtr3g103050, Medtr3g103970, Medtr3g107930, Medtr3g109450, Medtr3g110050, Medtr3g110072, Medtr3g110148, Medtr3g110600, Medtr3g113240, Medtr3g115540, Medtr3g117010, Medtr3g118240, Medtr3g118530, Medtr3g437850, Medtr3g438060, Medtr3g451410, Medtr3g452790, Medtr3g460960, Medtr3g461030, Medtr3g463590, Medtr3g464360, Medtr3g464700, Medtr3g465920,
Medtr3g466090, Medtr3g466300, Medtr3g466350, Medtr3g467550, Medtr4g005730, Medtr4g006510, Medtr4g007550, Medtr4g010100, Medtr4g010920, Medtr4g011890, Medtr4g012757, Medtr4g014380, Medtr4g016500, Medtr4g017250, Medtr4g019280, Medtr4g019990, Medtr4g021037, Medtr4g021220, Medtr4g021410, Medtr4g021640, Medtr4g024780, Medtr4g027800, Medtr4g031220, Medtr4g036065, Medtr4g037015,
Medtr4g037095, Medtr4g048530, Medtr4g049770, Medtr4g049830, Medtr4g052570, Medtr4g055290, Medtr4g056470, Medtr4g057350, Medtr4g057755, Medtr4g061700, Medtr4g066010, Medtr4g068447, Medtr4g068580, Medtr4g070190, Medtr4g070810, Medtr4g070820, Medtr4g073080, Medtr4g077100, Medtr4g078450, Medtr4g081270, Medtr4g083000, Medtr4g087490, Medtr4g088920, Medtr4g093840, Medtr4g093845,
Medtr4g094355, Medtr4g094428, Medtr4g094462, Medtr4g094500, Medtr4g094840, Medtr4g100750, Medtr4g100860, Medtr4g100870, Medtr4g101030, Medtr4g101190, Medtr4g101640, Medtr4g101650, Medtr4g103620, Medtr4g103890, Medtr4g105550, Medtr4g109100, Medtr4g113640, Medtr4g115810, Medtr4g116330, Medtr4g117360, Medtr4g119650, Medtr4g119840, Medtr4g120140, Medtr4g120270, Medtr4g123573,
Medtr4g125600, Medtr4g125800, Medtr4g125970, Medtr4g127490, Medtr4g127510, Medtr4g128490, Medtr4g128810, Medtr4g129380, Medtr4g129490, Medtr4g130190, Medtr4g130330, Medtr4g132250, Medtr4g134480, Medtr4g134610, Medtr5g004630, Medtr5g004960, Medtr5g006660, Medtr5g008575, Medtr5g010330, Medtr5g010910, Medtr5g011820, Medtr5g011990, Medtr5g013020, Medtr5g015580, Medtr5g017000,
Medtr5g018000, Medtr5g018690, Medtr5g023640, Medtr5g023960, Medtr5g024930, Medtr5g026130, Medtr5g026700, Medtr5g030150, Medtr5g034420, Medtr5g034750, Medtr5g036420, Medtr5g039100, Medtr5g040770, Medtr5g044220, Medtr5g045700, Medtr5g047720, Medtr5g048850, Medtr5g053540, Medtr5g055520, Medtr5g055680, Medtr5g056080, Medtr5g062800, Medtr5g062960, Medtr5g063750, Medtr5g064790,
Medtr5g067270, Medtr5g067980, Medtr5g068940, Medtr5g069690, Medtr5g074370, Medtr5g074640, Medtr5g077770, Medtr5g080800, Medtr5g081070, Medtr5g083050, Medtr5g083580, Medtr5g084475, Medtr5g084490, Medtr5g086770, Medtr5g087810, Medtr5g087820, Medtr5g088660, Medtr5g089410, Medtr5g089835, Medtr5g091790, Medtr5g092085, Medtr5g094190, Medtr5g095120, Medtr5g095835, Medtr5g096593,
Medtr5g097500, Medtr5g098000, Medtr5g099010, Medtr6g004130, Medtr6g009010, Medtr6g011360, Medtr6g015220, Medtr6g015270, Medtr6g015860, Medtr6g016545, Medtr6g024100, Medtr6g024120, Medtr6g024140, Medtr6g025540, Medtr6g028000, Medtr6g029550, Medtr6g033150, Medtr6g033930, Medtr6g035400, Medtr6g037530, Medtr6g039100, Medtr6g042905, Medtr6g043090, Medtr6g046370, Medtr6g046583,
Medtr6g047590, Medtr6g052880, Medtr6g053620, Medtr6g070880, Medtr6g071420, Medtr6g071545, Medtr6g071710, Medtr6g076200, Medtr6g077800, Medtr6g077950, Medtr6g078780, Medtr6g079780, Medtr6g080910, Medtr6g081000, Medtr6g083230, Medtr6g083740, Medtr6g084230, Medtr6g084710, Medtr6g084900, Medtr6g088415, Medtr6g089370, Medtr6g090520, Medtr6g092010, Medtr6g452950, Medtr6g452960,
Medtr6g465460, Medtr6g465470, Medtr6g466450, Medtr7g006520, Medtr7g010790, Medtr7g012250, Medtr7g013590, Medtr7g014250, Medtr7g018290, Medtr7g018840, Medtr7g022360, Medtr7g024810, Medtr7g028432, Medtr7g029010, Medtr7g029655, Medtr7g031550, Medtr7g033120, Medtr7g035095, Medtr7g037430, Medtr7g050860, Medtr7g051100, Medtr7g052170, Medtr7g052570, Medtr7g053240, Medtr7g053390,
Medtr7g053480, Medtr7g056290, Medtr7g056683, Medtr7g058900, Medtr7g059150, Medtr7g061980, Medtr7g063040, Medtr7g065615, Medtr7g066070, Medtr7g068040, Medtr7g068150, Medtr7g072620, Medtr7g072690, Medtr7g072770, Medtr7g073590, Medtr7g075870, Medtr7g076370, Medtr7g076885, Medtr7g077700, Medtr7g077910, Medtr7g079180, Medtr7g079290, Medtr7g079995, Medtr7g081280, Medtr7g083220,
Medtr7g084360, Medtr7g086970, Medtr7g090070, Medtr7g090640, Medtr7g090650, Medtr7g090810, Medtr7g093320, Medtr7g095740, Medtr7g095890, Medtr7g097020, Medtr7g101830, Medtr7g101840, Medtr7g106660, Medtr7g106820, Medtr7g108370, Medtr7g108535, Medtr7g111490, Medtr7g111520, Medtr7g111760, Medtr7g114360, Medtr7g114365, Medtr7g118020, Medtr7g118260, Medtr7g417710, Medtr7g417780,
Medtr7g427690, Medtr7g451350, Medtr8g005080, Medtr8g005485, Medtr8g005790, Medtr8g007175, Medtr8g009530, Medtr8g012200, Medtr8g012470, Medtr8g017240, Medtr8g017360, Medtr8g019320, Medtr8g019370, Medtr8g021330, Medtr8g023140, Medtr8g023280, Medtr8g031800, Medtr8g031810, Medtr8g032640, Medtr8g033010, Medtr8g036190, Medtr8g042780, Medtr8g044290, Medtr8g046070, Medtr8g058050,
Medtr8g059490, Medtr8g060460, Medtr8g066823, Medtr8g068060, Medtr8g069590, Medtr8g070940, Medtr8g071940, Medtr8g073490, Medtr8g073720, Medtr8g073850, Medtr8g074070, Medtr8g076210, Medtr8g076340, Medtr8g077000, Medtr8g077135, Medtr8g080960, Medtr8g086080, Medtr8g089320, Medtr8g089342, Medtr8g089870, Medtr8g092630, Medtr8g092870, Medtr8g094780, Medtr8g094880, Medtr8g094905,
Medtr8g096810, Medtr8g098605, Medtr8g098695, Medtr8g099210, Medtr8g100180, Medtr8g101990, Medtr8g103730, Medtr8g106170, Medtr8g445150, Medtr8g445680, Medtr8g445980, Medtr8g464910, Medtr8g466770, Medtr8g466930, Medtr8g467170, Medtr8g467250, Medtr8g467720, Medtr8g469370, Medtr8g479440, Medtr8g479450, Medtr8g487700
